Pathway: Glycolysis / Gluconeogenesis - Sulfidibacter corallicola
KEGG pathway scor00010
Organism: Sulfidibacter corallicola (Prokaryotes > Bacteria > Acidobacteriota > Sulfidibacter)
Genes are placed on KEGG's reference pathway by orthology. The organism may not use every step.
Class: Metabolism > Carbohydrate metabolism

Glycolysis is the process of converting glucose into pyruvate and generating small amounts of ATP (energy) and NADH (reducing power). It is a central pathway that produces important precursor metabolites: six-carbon compounds of glucose-6P and fructose-6P and three-carbon compounds of glycerone-P, glyceraldehyde-3P, glycerate-3P, phosphoenolpyruvate, and pyruvate. Acetyl-CoA, another important precursor metabolite, is produced by oxidative decarboxylation of pyruvate. When the enzyme genes of this pathway are examined in completely sequenced genomes, the reaction steps of three-carbon compounds from glycerone-P to pyruvate form a conserved core module, which is found in almost all organisms and which sometimes contains operon structures in bacterial genomes. Gluconeogenesis is a synthesis pathway of glucose from noncarbohydrate precursors. It is essentially a reversal of glycolysis with minor variations of alternative paths.

Glycolysis (Embden-Meyerhof pathway), glucose => pyruvate (module M00001, complete in this genome):
Step 1: alpha-D-Glucose => alpha-D-Glucose 6-phosphate. ATP + alpha-D-Glucose <=> ADP + alpha-D-Glucose 6-phosphate (R01786, EC 2.7.1.2). Catalysed by glucokinase: glk (J3U87_04025); glucokinase: J3U87_18800, J3U87_13370.
Step 2: alpha-D-Glucose 6-phosphate <=> D-Fructose 6-phosphate (R13199, EC 5.3.1.9). Catalysed by glucose-6-phosphate isomerase: pgi (J3U87_10175).
Step 3: D-Fructose 6-phosphate => D-Fructose 1,6-bisphosphate. ATP + D-Fructose 6-phosphate <=> ADP + D-Fructose 1,6-bisphosphate (R00756, EC 2.7.1.11). Catalysed by 6-phosphofructokinase 1: J3U87_05720.
Step 4: D-Fructose 1,6-bisphosphate <=> Glycerone phosphate + D-Glyceraldehyde 3-phosphate (R01068, EC 4.1.2.13). Catalysed by fructose-bisphosphate aldolase, class I: J3U87_05925.
Step 5: Glycerone phosphate <=> D-Glyceraldehyde 3-phosphate. D-Glyceraldehyde 3-phosphate <=> Glycerone phosphate (R01015, EC 5.3.1.1). Catalysed by triosephosphate isomerase (TIM): tpiA (J3U87_18475).
Step 6: D-Glyceraldehyde 3-phosphate <=> 3-Phospho-D-glyceroyl phosphate. D-Glyceraldehyde 3-phosphate + Orthophosphate + NAD+ <=> 3-Phospho-D-glyceroyl phosphate + NADH + H+ (R01061, EC 1.2.1.12). Catalysed by glyceraldehyde 3-phosphate dehydrogenase (phosphorylating): gap (J3U87_28675), J3U87_15130.
Step 7: 3-Phospho-D-glyceroyl phosphate <=> 3-Phospho-D-glycerate. ATP + 3-Phospho-D-glycerate <=> ADP + 3-Phospho-D-glyceroyl phosphate (R01512, EC 2.7.2.3). Catalysed by phosphoglycerate kinase: J3U87_18480.
Step 8: 3-Phospho-D-glycerate <=> 2-Phospho-D-glycerate. 2-Phospho-D-glycerate <=> 3-Phospho-D-glycerate (R01518, EC 5.4.2.11, 5.4.2.12). Catalysed by 2,3-bisphosphoglycerate-independent phosphoglycerate mutase: J3U87_06490; 2,3-bisphosphoglycerate-dependent phosphoglycerate mutase: J3U87_30495.
Step 9: 2-Phospho-D-glycerate <=> Phosphoenolpyruvate. 2-Phospho-D-glycerate <=> Phosphoenolpyruvate + H2O (R00658, EC 4.2.1.11). Catalysed by enolase 1/2/3: eno (J3U87_02310).
Step 10: Phosphoenolpyruvate => Pyruvate. ATP + Pyruvate <=> ADP + Phosphoenolpyruvate (R00200, EC 2.7.1.40). Catalysed by pyruvate kinase: pyk (J3U87_34875).

Gluconeogenesis, oxaloacetate => fructose-6P (module M00003, complete in this genome):
Step 1: Oxaloacetate => Phosphoenolpyruvate. ATP + Oxaloacetate <=> ADP + Phosphoenolpyruvate + CO2 (R00341, EC 4.1.1.49). Catalysed by phosphoenolpyruvate carboxykinase (ATP): pckA (J3U87_24565).
Step 2: Phosphoenolpyruvate <=> 2-Phospho-D-glycerate. Reaction R00658 (eno), as in step 9 of module M00001.
Step 3: 2-Phospho-D-glycerate <=> 3-Phospho-D-glycerate. Reaction R01518 (J3U87_06490, J3U87_30495), as in step 8 of module M00001.
Step 4: 3-Phospho-D-glycerate <=> 3-Phospho-D-glyceroyl phosphate. Reaction R01512 (J3U87_18480), as in step 7 of module M00001.
Step 5: 3-Phospho-D-glyceroyl phosphate <=> D-Glyceraldehyde 3-phosphate. Reaction R01061 (gap, J3U87_15130), as in step 6 of module M00001.
Step 6: D-Glyceraldehyde 3-phosphate <=> Glycerone phosphate. Reaction R01015 (tpiA), as in step 5 of module M00001.
Step 7: Glycerone phosphate + D-Glyceraldehyde 3-phosphate <=> D-Fructose 1,6-bisphosphate. Reaction R01068 (J3U87_05925), as in step 4 of module M00001.
Step 8: D-Fructose 1,6-bisphosphate => D-Fructose 6-phosphate. D-Fructose 1,6-bisphosphate + H2O <=> D-Fructose 6-phosphate + Orthophosphate (R00762, EC 3.1.3.11). Catalysed by fructose-1,6-bisphosphatase II: glpX (J3U87_00815).

Pyruvate oxidation, pyruvate => acetyl-CoA (module M00307, complete in this genome):
Step 1: Pyruvate + Thiamin diphosphate => 2-(alpha-Hydroxyethyl)thiamine diphosphate. Pyruvate + Thiamin diphosphate <=> 2-(alpha-Hydroxyethyl)thiamine diphosphate + CO2 (R00014, EC 1.2.4.1). Catalysed by pyruvate dehydrogenase E1 component subunit alpha: pdhA (J3U87_14430); pyruvate dehydrogenase E1 component subunit beta: J3U87_14435; pyruvate dehydrogenase E1 component: aceE (J3U87_33490).
Step 2: 2-(alpha-Hydroxyethyl)thiamine diphosphate + Enzyme N6-(lipoyl)lysine <=> [Dihydrolipoyllysine-residue acetyltransferase] S-acetyldihydrolipoyllysine + Thiamin diphosphate (R03270, EC 1.2.4.1). Catalysed by pyruvate dehydrogenase E1 component subunit alpha: pdhA; pyruvate dehydrogenase E1 component subunit beta: J3U87_14435; pyruvate dehydrogenase E1 component: aceE.
Step 3: [Dihydrolipoyllysine-residue acetyltransferase] S-acetyldihydrolipoyllysine <=> Acetyl-CoA + Enzyme N6-(dihydrolipoyl)lysine. Acetyl-CoA + Enzyme N6-(dihydrolipoyl)lysine <=> CoA + [Dihydrolipoyllysine-residue acetyltransferase] S-acetyldihydrolipoyllysine (R02569, EC 2.3.1.12). Catalysed by pyruvate dehydrogenase E2 component (dihydrolipoyllysine-residue acetyltransferase): aceF (J3U87_33485), J3U87_12165, J3U87_14440.
Alternative to steps 1-3: Pyruvate => Acetyl-CoA. Pyruvate + CoA + NAD+ <=> Acetyl-CoA + CO2 + NADH + H+ (R00209, EC 1.2.1.104). Catalysed by pyruvate dehydrogenase E1 component subunit alpha: pdhA; pyruvate dehydrogenase E1 component subunit beta: J3U87_14435; pyruvate dehydrogenase E1 component: aceE; dihydrolipoyl dehydrogenase: lpdA (J3U87_33480), lpdA (J3U87_01630), lpdA (J3U87_04315), J3U87_09565; pyruvate dehydrogenase E2 component (dihydrolipoyllysine-residue acetyltransferase): aceF, J3U87_12165, J3U87_14440. Alternatively: 2 Reduced ferredoxin + Acetyl-CoA + CO2 + 2 H+ <=> 2 Oxidized ferredoxin + Pyruvate + CoA (R01196, EC 1.2.7.11). Catalysed by 2-oxoglutarate/2-oxoacid ferredoxin oxidoreductase subunit alpha: J3U87_11545; 2-oxoglutarate/2-oxoacid ferredoxin oxidoreductase subunit beta: J3U87_11550.
Step 4: Enzyme N6-(dihydrolipoyl)lysine <=> Enzyme N6-(lipoyl)lysine. Enzyme N6-(dihydrolipoyl)lysine + NAD+ <=> Enzyme N6-(lipoyl)lysine + NADH + H+ (R07618, EC 1.8.1.4). Catalysed by dihydrolipoyl dehydrogenase: lpdA, J3U87_09565.

Further reactions:
alpha-D-Glucose <=> beta-D-Glucose (R01602, EC 5.1.3.3). Catalysed by aldose 1-epimerase: J3U87_29390.
beta-D-Glucose => beta-D-Glucose 6-phosphate. ATP + beta-D-Glucose <=> ADP + beta-D-Glucose 6-phosphate (R01600, EC 2.7.1.2). Catalysed by glucokinase: glk; glucokinase: J3U87_18800, J3U87_13370.
alpha-D-Glucose 6-phosphate <=> beta-D-Glucose 6-phosphate (R02739, EC 5.3.1.9). Catalysed by glucose-6-phosphate isomerase: pgi.
alpha-D-Glucose 6-phosphate <=> beta-D-Fructose 6-phosphate (R02740, EC 5.3.1.9). Catalysed by glucose-6-phosphate isomerase: pgi.
Pyruvate <=> Phosphoenolpyruvate. ATP + Pyruvate + H2O <=> AMP + Phosphoenolpyruvate + Orthophosphate (R00199, EC 2.7.9.2). Catalysed by pyruvate, water dikinase: ppsA (J3U87_14420).
Pyruvate <=> Phosphoenolpyruvate. ATP + Pyruvate + Orthophosphate <=> AMP + Phosphoenolpyruvate + Diphosphate (R00206, EC 2.7.9.1). Catalysed by pyruvate, orthophosphate dikinase: J3U87_18765.
Acetate => Acetyl-CoA. ATP + Acetate + CoA <=> AMP + Diphosphate + Acetyl-CoA (R00235, EC 6.2.1.1). Catalysed by acetyl-CoA synthetase: acs (J3U87_34010), J3U87_07845, acsA (J3U87_14425), acs (J3U87_15615).
Acetaldehyde <=> Acetate. Acetaldehyde + NADP+ + H2O <=> Acetate + NADPH + H+ (R00711, EC 1.2.1.-). Catalysed by aldehyde dehydrogenase: J3U87_27415.
Ethanol <=> Acetaldehyde. Ethanol + NAD+ <=> Acetaldehyde + NADH + H+ (R00754, EC 1.1.1.1). Catalysed by S-(hydroxymethyl)glutathione dehydrogenase / alcohol dehydrogenase: J3U87_09995.

Compounds on the reference map, across all species:
Pyruvate; Acetyl-CoA; D-Glucose; Acetate; Oxaloacetate; Thiamin diphosphate; Phosphoenolpyruvate; Acetaldehyde; D-Fructose 6-phosphate; D-Glucose 1-phosphate; Glycerone phosphate; D-Glyceraldehyde 3-phosphate; (S)-Lactate; 3-Phospho-D-glycerate; beta-D-Glucose; 3-Phospho-D-glyceroyl phosphate; alpha-D-Glucose; D-Fructose 1,6-bisphosphate; Ethanol; 2-Phospho-D-glycerate; alpha-D-Glucose 6-phosphate; 2,3-Bisphospho-D-glycerate; beta-D-Glucose 6-phosphate; Salicin; 2-(alpha-Hydroxyethyl)thiamine diphosphate; Arbutin; Arbutin 6-phosphate; Salicin 6-phosphate; Enzyme N6-(lipoyl)lysine; Enzyme N6-(dihydrolipoyl)lysine; [Dihydrolipoyllysine-residue acetyltransferase] S-acetyldihydrolipoyllysine

Modules complete in this genome:
Glycolysis, core module involving three-carbon compounds (M00002)
Gluconeogenesis, oxaloacetate => fructose-6P (M00003)
Glycolysis (Embden-Meyerhof pathway), glucose => pyruvate (M00001)
Pyruvate oxidation, pyruvate => acetyl-CoA (M00307)

Related pathways:
Citrate cycle (TCA cycle); Pentose phosphate pathway; Starch and sucrose metabolism; Pyruvate metabolism; Propanoate metabolism; Carbon fixation by Calvin cycle
